Organism: Botrytis fragariae. Proteins placed by automatic annotation (unreviewed entries).

Member: pyridoxal 5'-phosphate synthase (glutamine hydrolyzing) (EC 4.3.3.6). Genes: Bfra_006750 (A0A8H6EP54)
  aldehydo-D-ribose 5-phosphate + D-glyceraldehyde 3-phosphate + L-glutamine = pyridoxal 5'-phosphate + L-glutamate + phosphate + 3 H2O + H(+) [RHEA:31507]

Pathway: pyridoxal 5'-phosphate biosynthesis (cofactor biosynthesis) in Botrytis fragariae.
